Peinf101Scf00936g07008 targets (part 2 of 2)
Petunia inflata, PlantRegMap

Method: promoter scan with the factor's binding motif, no further support

Genes with the motif in their promoter, continued:
Peinf101Scf00889g12034, Peinf101Scf00889g12043, Peinf101Scf00889g14043, Peinf101Scf00889g15030, Peinf101Scf00889g16028, Peinf101Scf00889g19015, Peinf101Scf00889g21033, Peinf101Scf00889g21034, Peinf101Scf00896g03004, Peinf101Scf00896t01001, Peinf101Scf00898g00031, Peinf101Scf00898g04035, Peinf101Scf00898g04046, Peinf101Scf00898g05001, Peinf101Scf00898g05007, Peinf101Scf00898g05043, Peinf101Scf00900g02002, Peinf101Scf00902g01028, Peinf101Scf00903g02018, Peinf101Scf00905g00002, Peinf101Scf00905g02013, Peinf101Scf00906g10028, Peinf101Scf00911g05012, Peinf101Scf00911g10005, Peinf101Scf00911g10006,
Peinf101Scf00914g04051, Peinf101Scf00918g02006, Peinf101Scf00918t02002, Peinf101Scf00919g02011, Peinf101Scf00925g14001, Peinf101Scf00925g19015, Peinf101Scf00926g02006, Peinf101Scf00928g02017, Peinf101Scf00928g02025, Peinf101Scf00928g06047, Peinf101Scf00928g09018, Peinf101Scf00930g00023, Peinf101Scf00930g07010, Peinf101Scf00930g10002, Peinf101Scf00930t00001, Peinf101Scf00931g03017, Peinf101Scf00931g05032, Peinf101Scf00935g01003, Peinf101Scf00944g02013, Peinf101Scf00946g02007, Peinf101Scf00948g00005, Peinf101Scf00951g04003, Peinf101Scf00954g01003, Peinf101Scf00954g04015, Peinf101Scf00955g01007,
Peinf101Scf00957g00002, Peinf101Scf00957g02024, Peinf101Scf00957g02034, Peinf101Scf00959g00016, Peinf101Scf00959g01015, Peinf101Scf00959g08015, Peinf101Scf00961g04018, Peinf101Scf00961g04020, Peinf101Scf00961g06025, Peinf101Scf00962g07024, Peinf101Scf00962g12006, Peinf101Scf00962g13017, Peinf101Scf00962g23022, Peinf101Scf00962g23034, Peinf101Scf00963g00009, Peinf101Scf00963g00010, Peinf101Scf00967g08009, Peinf101Scf00967g08014, Peinf101Scf00968g02017, Peinf101Scf00968g05013, Peinf101Scf00968g08024, Peinf101Scf00969g03014, Peinf101Scf00969g03015, Peinf101Scf00969g05018, Peinf101Scf00973g01005,
Peinf101Scf00973g06044, Peinf101Scf00974g05002, Peinf101Scf00974g11001, Peinf101Scf00974g12008, Peinf101Scf00978g00008, Peinf101Scf00979g02020, Peinf101Scf00982g02009, Peinf101Scf00982g08038, Peinf101Scf00985g00017, Peinf101Scf00994g01005, Peinf101Scf00995g12001, Peinf101Scf00997g00004, Peinf101Scf00998g01004, Peinf101Scf00998g02004, Peinf101Scf00998g05002, Peinf101Scf00999t03001, Peinf101Scf00999t03002, Peinf101Scf01005g03021, Peinf101Scf01007g02016, Peinf101Scf01007g04013, Peinf101Scf01016g03001, Peinf101Scf01016g08017, Peinf101Scf01018g00010, Peinf101Scf01018g02012, Peinf101Scf01020g00019,
Peinf101Scf01020g02007, Peinf101Scf01021g05016, Peinf101Scf01022g03003, Peinf101Scf01024g05012, Peinf101Scf01026g10019, Peinf101Scf01033t03002, Peinf101Scf01035g01040, Peinf101Scf01035g03004, Peinf101Scf01035g05040, Peinf101Scf01035g05041, Peinf101Scf01035g06003, Peinf101Scf01035g06017, Peinf101Scf01035g06059, Peinf101Scf01044g01022, Peinf101Scf01044g02039, Peinf101Scf01044g02040, Peinf101Scf01044g03026, Peinf101Scf01044g03033, Peinf101Scf01044g04013, Peinf101Scf01044g04052, Peinf101Scf01044g06065, Peinf101Scf01044g06072, Peinf101Scf01046g10015, Peinf101Scf01046g21001, Peinf101Scf01047g00007,
Peinf101Scf01054g01014, Peinf101Scf01057g05014, Peinf101Scf01061g05016, Peinf101Scf01061g10013, Peinf101Scf01063g05018, Peinf101Scf01069g00014, Peinf101Scf01069g00026, Peinf101Scf01071g01025, Peinf101Scf01074g00049, Peinf101Scf01075g04015, Peinf101Scf01077g01019, Peinf101Scf01077g04031, Peinf101Scf01077g05002, Peinf101Scf01077g08021, Peinf101Scf01077g14002, Peinf101Scf01077g15011, Peinf101Scf01077g18015, Peinf101Scf01077g20008, Peinf101Scf01078g00012, Peinf101Scf01084g00009, Peinf101Scf01093g00014, Peinf101Scf01093g03003, Peinf101Scf01093g09001, Peinf101Scf01093g12017, Peinf101Scf01097g08017,
Peinf101Scf01097g08023, Peinf101Scf01097g09021, Peinf101Scf01099g05011, Peinf101Scf01099t02001, Peinf101Scf01103g05011, Peinf101Scf01109g00010, Peinf101Scf01109g03001, Peinf101Scf01109g07012, Peinf101Scf01110g01014, Peinf101Scf01115g00015, Peinf101Scf01117g02010, Peinf101Scf01119g08027, Peinf101Scf01123g14008, Peinf101Scf01126g02022, Peinf101Scf01126g02029, Peinf101Scf01129g03011, Peinf101Scf01134g05001, Peinf101Scf01142g03027, Peinf101Scf01142g04005, Peinf101Scf01142g04012, Peinf101Scf01142g04024, Peinf101Scf01142g04028, Peinf101Scf01142g04029, Peinf101Scf01142g05025, Peinf101Scf01142g09011,
Peinf101Scf01142g09018, Peinf101Scf01142g10054, Peinf101Scf01143g02007, Peinf101Scf01145g01007, Peinf101Scf01145g02003, Peinf101Scf01145g09015, Peinf101Scf01149g06009, Peinf101Scf01154g04023, Peinf101Scf01155g02008, Peinf101Scf01159g00004, Peinf101Scf01161g01017, Peinf101Scf01163g00001, Peinf101Scf01163g00013, Peinf101Scf01163g03018, Peinf101Scf01164g02015, Peinf101Scf01164g09017, Peinf101Scf01164g09020, Peinf101Scf01164g10011, Peinf101Scf01164g11002, Peinf101Scf01166g01006, Peinf101Scf01166g04027, Peinf101Scf01166g07013, Peinf101Scf01166g07038, Peinf101Scf01168g02024, Peinf101Scf01168g03024,
Peinf101Scf01172g02029, Peinf101Scf01174g08004, Peinf101Scf01175g00016, Peinf101Scf01175g03045, Peinf101Scf01175g04016, Peinf101Scf01175g05036, Peinf101Scf01175g08063, Peinf101Scf01178g00009, Peinf101Scf01178g06005, Peinf101Scf01179g01009, Peinf101Scf01179g02030, Peinf101Scf01180g01004, Peinf101Scf01180g01013, Peinf101Scf01180g01014, Peinf101Scf01180g01015, Peinf101Scf01180g02014, Peinf101Scf01180g02015, Peinf101Scf01180g03006, Peinf101Scf01180g03024, Peinf101Scf01180g07003, Peinf101Scf01180g07028, Peinf101Scf01183g00008, Peinf101Scf01183g00028, Peinf101Scf01183g00029, Peinf101Scf01183g00031,
Peinf101Scf01186g01020, Peinf101Scf01186g06037, Peinf101Scf01190g02028, Peinf101Scf01192g00014, Peinf101Scf01192g03032, Peinf101Scf01192g04033, Peinf101Scf01192g04058, Peinf101Scf01192g06037, Peinf101Scf01192g06038, Peinf101Scf01192g06045, Peinf101Scf01192g09040, Peinf101Scf01192g09048, Peinf101Scf01199g09002, Peinf101Scf01199g12007, Peinf101Scf01200g09013, Peinf101Scf01201g02002, Peinf101Scf01203g02003, Peinf101Scf01203g06013, Peinf101Scf01203g14012, Peinf101Scf01203g16003, Peinf101Scf01203t16001, Peinf101Scf01204g00011, Peinf101Scf01204g00039, Peinf101Scf01205g03021, Peinf101Scf01208g03018,
Peinf101Scf01208g05015, Peinf101Scf01208g07031, Peinf101Scf01208g07032, Peinf101Scf01214g03018, Peinf101Scf01214g04045, Peinf101Scf01218g09017, Peinf101Scf01218g13013, Peinf101Scf01224g00021, Peinf101Scf01224g00022, Peinf101Scf01230g02036, Peinf101Scf01234g01020, Peinf101Scf01234g04017, Peinf101Scf01234g07005, Peinf101Scf01234g07018, Peinf101Scf01234g09046, Peinf101Scf01236g01013, Peinf101Scf01241g01014, Peinf101Scf01241g08005, Peinf101Scf01241g15008, Peinf101Scf01242g02001, Peinf101Scf01248g01012, Peinf101Scf01252g01015, Peinf101Scf01254g00002, Peinf101Scf01254g10017, Peinf101Scf01262g01002,
Peinf101Scf01262g01008, Peinf101Scf01262g04016, Peinf101Scf01262g09043, Peinf101Scf01267g03009, Peinf101Scf01267g04009, Peinf101Scf01267g05018, Peinf101Scf01270g02009, Peinf101Scf01270g02037, Peinf101Scf01271g00004, Peinf101Scf01271g00022, Peinf101Scf01271g01031, Peinf101Scf01271g06030, Peinf101Scf01271g07056, Peinf101Scf01271t04001, Peinf101Scf01272g02024, Peinf101Scf01272g03026, Peinf101Scf01272g04018, Peinf101Scf01272g04032, Peinf101Scf01272g04034, Peinf101Scf01272g05011, Peinf101Scf01278g01005, Peinf101Scf01278g01024, Peinf101Scf01278g05029, Peinf101Scf01278g08022, Peinf101Scf01278g09017,
Peinf101Scf01282g01001, Peinf101Scf01289g00006, Peinf101Scf01289g06019, Peinf101Scf01290g00013, Peinf101Scf01291g00002, Peinf101Scf01292g04017, Peinf101Scf01294g05029, Peinf101Scf01295g00017, Peinf101Scf01300g00009, Peinf101Scf01306g01025, Peinf101Scf01307g06009, Peinf101Scf01310g00016, Peinf101Scf01314g00008, Peinf101Scf01317g00032, Peinf101Scf01317g02031, Peinf101Scf01317g04020, Peinf101Scf01317g05032, Peinf101Scf01317g06027, Peinf101Scf01317g07023, Peinf101Scf01317g09016, Peinf101Scf01317g12065, Peinf101Scf01318g01004, Peinf101Scf01318g02011, Peinf101Scf01320g01010, Peinf101Scf01326g02009,
Peinf101Scf01328g00009, Peinf101Scf01329g01002, Peinf101Scf01329g07012, Peinf101Scf01329g08012, Peinf101Scf01332g02011, Peinf101Scf01336g02010, Peinf101Scf01341g01049, Peinf101Scf01347g00008, Peinf101Scf01347g00024, Peinf101Scf01348g00007, Peinf101Scf01348g01007, Peinf101Scf01348g01021, Peinf101Scf01348g05006, Peinf101Scf01349g01024, Peinf101Scf01349g04017, Peinf101Scf01349g06005, Peinf101Scf01354g00015, Peinf101Scf01356g00022, Peinf101Scf01357g01028, Peinf101Scf01360g01010, Peinf101Scf01361g00013, Peinf101Scf01365g00002, Peinf101Scf01365g03011, Peinf101Scf01367g00014, Peinf101Scf01367g05017,
Peinf101Scf01368g01014, Peinf101Scf01368g06028, Peinf101Scf01368g07003, Peinf101Scf01369g01021, Peinf101Scf01378g00009, Peinf101Scf01380g01034, Peinf101Scf01380g02049, Peinf101Scf01380g03020, Peinf101Scf01380g04030, Peinf101Scf01380g06022, Peinf101Scf01392g01011, Peinf101Scf01392g02009, Peinf101Scf01393g04011, Peinf101Scf01393g08006, Peinf101Scf01402g01031, Peinf101Scf01406g00010, Peinf101Scf01406g00011, Peinf101Scf01416g01026, Peinf101Scf01416g01038, Peinf101Scf01416g02011, Peinf101Scf01416g05005, Peinf101Scf01426g00016, Peinf101Scf01427g04014, Peinf101Scf01427g04015, Peinf101Scf01436g06024,
Peinf101Scf01436g07024, Peinf101Scf01436g08022, Peinf101Scf01436t00001, Peinf101Scf01438g00001, Peinf101Scf01442g00016, Peinf101Scf01444g00016, Peinf101Scf01444g01007, Peinf101Scf01447g04006, Peinf101Scf01452g03025, Peinf101Scf01452g03026, Peinf101Scf01452g05004, Peinf101Scf01452g06001, Peinf101Scf01452g09018, Peinf101Scf01452g13002, Peinf101Scf01452g13037, Peinf101Scf01468g01015, Peinf101Scf01468g02010, Peinf101Scf01468g02011, Peinf101Scf01468g03037, Peinf101Scf01475g04003, Peinf101Scf01479g01016, Peinf101Scf01482g02027, Peinf101Scf01482g02034, Peinf101Scf01482g06020, Peinf101Scf01482g15030,
Peinf101Scf01482g15032, Peinf101Scf01482t15001, Peinf101Scf01491g01004, Peinf101Scf01498t00001, Peinf101Scf01502g02024, Peinf101Scf01514g01025, Peinf101Scf01519g01012, Peinf101Scf01519g08003, Peinf101Scf01528g02023, Peinf101Scf01533g01051, Peinf101Scf01533g05080, Peinf101Scf01533g05089, Peinf101Scf01550g01004, Peinf101Scf01550g02025, Peinf101Scf01555g00020, Peinf101Scf01556g00005, Peinf101Scf01556g04018, Peinf101Scf01556g04019, Peinf101Scf01556g05030, Peinf101Scf01556g05037, Peinf101Scf01556g05052, Peinf101Scf01556g09027, Peinf101Scf01556g11046, Peinf101Scf01556t00001, Peinf101Scf01557t00001,
Peinf101Scf01563g02012, Peinf101Scf01564g00018, Peinf101Scf01567g00013, Peinf101Scf01567g00014, Peinf101Scf01568g01024, Peinf101Scf01574g02001, Peinf101Scf01580g05003, Peinf101Scf01580g06042, Peinf101Scf01594g00001, Peinf101Scf01604g00018, Peinf101Scf01605g02012, Peinf101Scf01605g07010, Peinf101Scf01614g01043, Peinf101Scf01614t01001, Peinf101Scf01620g00022, Peinf101Scf01630g00001, Peinf101Scf01630g00010, Peinf101Scf01631g01005, Peinf101Scf01631g01028, Peinf101Scf01632g00032, Peinf101Scf01632g02016, Peinf101Scf01632g05020, Peinf101Scf01633g02030, Peinf101Scf01633g03023, Peinf101Scf01633g03026,
Peinf101Scf01633g06008, Peinf101Scf01633g08021, Peinf101Scf01633g09027, Peinf101Scf01633g11001, Peinf101Scf01633g11014, Peinf101Scf01642g00023, Peinf101Scf01645g01035, Peinf101Scf01645g01040, Peinf101Scf01645g01044, Peinf101Scf01648g00020, Peinf101Scf01651g00005, Peinf101Scf01659g02010, Peinf101Scf01662g03009, Peinf101Scf01666g01013, Peinf101Scf01666g02018, Peinf101Scf01674t01001, Peinf101Scf01689g00003, Peinf101Scf01699g00012, Peinf101Scf01701g04006, Peinf101Scf01710g00014, Peinf101Scf01724g04012, Peinf101Scf01732g05009, Peinf101Scf01732g05015, Peinf101Scf01734g03013, Peinf101Scf01734g03042,
Peinf101Scf01737g02018, Peinf101Scf01738g07016, Peinf101Scf01748g00018, Peinf101Scf01751g03004, Peinf101Scf01768g00048, Peinf101Scf01775g02041, Peinf101Scf01775g05002, Peinf101Scf01775g05017, Peinf101Scf01775g09018, Peinf101Scf01775g10019, Peinf101Scf01784g02023, Peinf101Scf01784g02025, Peinf101Scf01786g02023, Peinf101Scf01786g02029, Peinf101Scf01786g04004, Peinf101Scf01786g05033, Peinf101Scf01786g06006, Peinf101Scf01786g06020, Peinf101Scf01786g07024, Peinf101Scf01786g08026, Peinf101Scf01786g09056, Peinf101Scf01786g09068, Peinf101Scf01790g00004, Peinf101Scf01794g16027, Peinf101Scf01822g01034,
Peinf101Scf01822g07002, Peinf101Scf01836g03022, Peinf101Scf01836g04013, Peinf101Scf01836g10023, Peinf101Scf01844g00036, Peinf101Scf01844g01007, Peinf101Scf01844g05030, Peinf101Scf01850g00016, Peinf101Scf01851g00029, Peinf101Scf01853g01005, Peinf101Scf01853g06020, Peinf101Scf01858g02010, Peinf101Scf01861g00011, Peinf101Scf01862g01018, Peinf101Scf01862g02018, Peinf101Scf01862t02002, Peinf101Scf01889g01045, Peinf101Scf01889g01047, Peinf101Scf01889g01053, Peinf101Scf01889g03034, Peinf101Scf01889g04017, Peinf101Scf01889g04029, Peinf101Scf01889g05025, Peinf101Scf01889g06037, Peinf101Scf01889g07014,
Peinf101Scf01889g07040, Peinf101Scf01889g09039, Peinf101Scf01889g15037, Peinf101Scf01889g16029, Peinf101Scf01889g17053, Peinf101Scf01892g00007, Peinf101Scf01918g00015, Peinf101Scf01933g01040, Peinf101Scf01933g03020, Peinf101Scf01945g01009, Peinf101Scf01945g03022, Peinf101Scf01947g01034, Peinf101Scf01947g01045, Peinf101Scf01960g00031, Peinf101Scf01961t00001, Peinf101Scf01964g00028, Peinf101Scf01969g00031, Peinf101Scf01969g02036, Peinf101Scf01969g03028, Peinf101Scf01969g06037, Peinf101Scf01980g00017, Peinf101Scf01981g00028, Peinf101Scf01982g02003, Peinf101Scf01982g05016, Peinf101Scf01985g00004,
Peinf101Scf01985g03005, Peinf101Scf01996g01023, Peinf101Scf01997g03024, Peinf101Scf02008g00037, Peinf101Scf02008g01006, Peinf101Scf02008g01022, Peinf101Scf02008g01031, Peinf101Scf02008g02038, Peinf101Scf02008g03011, Peinf101Scf02008g04024, Peinf101Scf02008g05008, Peinf101Scf02008g05051, Peinf101Scf02015g00023, Peinf101Scf02016g00005, Peinf101Scf02017g01042, Peinf101Scf02030g04015, Peinf101Scf02030g06002, Peinf101Scf02037g00004, Peinf101Scf02037g00007, Peinf101Scf02037g00023, Peinf101Scf02040g00020, Peinf101Scf02042g00034, Peinf101Scf02042g00035, Peinf101Scf02044g00011, Peinf101Scf02053g00015,
Peinf101Scf02073g02020, Peinf101Scf02075g00009, Peinf101Scf02087g00005, Peinf101Scf02087g00021, Peinf101Scf02107g02050, Peinf101Scf02107g02055, Peinf101Scf02122g01023, Peinf101Scf02135g01001, Peinf101Scf02137g00026, Peinf101Scf02137g00049, Peinf101Scf02138g02021, Peinf101Scf02141g00040, Peinf101Scf02148g00001, Peinf101Scf02160g04020, Peinf101Scf02160g05035, Peinf101Scf02160g05047, Peinf101Scf02160g05055, Peinf101Scf02166g00022, Peinf101Scf02167g00006, Peinf101Scf02169g00002, Peinf101Scf02175g00006, Peinf101Scf02180g00003, Peinf101Scf02184g00012, Peinf101Scf02191g00003, Peinf101Scf02191g01017,
Peinf101Scf02191g01043, Peinf101Scf02204g01010, Peinf101Scf02206g03020, Peinf101Scf02217g00031, Peinf101Scf02227t00002, Peinf101Scf02235g08018, Peinf101Scf02242g00028, Peinf101Scf02242g01003, Peinf101Scf02242g01027, Peinf101Scf02242g01030, Peinf101Scf02256g00001, Peinf101Scf02272g00008, Peinf101Scf02279g02028, Peinf101Scf02285g00009, Peinf101Scf02288g00010, Peinf101Scf02292g00011, Peinf101Scf02312g00021, Peinf101Scf02312g01029, Peinf101Scf02312g01036, Peinf101Scf02312g02018, Peinf101Scf02312g02029, Peinf101Scf02312g04030, Peinf101Scf02312g04076, Peinf101Scf02312g04078, Peinf101Scf02315g00005,
Peinf101Scf02318g00031, Peinf101Scf02318g03018, Peinf101Scf02318g04007, Peinf101Scf02318g04010, Peinf101Scf02318g04024, Peinf101Scf02318g08002, Peinf101Scf02318g08007, Peinf101Scf02318g09033, Peinf101Scf02326g02023, Peinf101Scf02326g02026, Peinf101Scf02326t03001, Peinf101Scf02332g02001, Peinf101Scf02332g04026, Peinf101Scf02339g01028, Peinf101Scf02339g02005, Peinf101Scf02339g06002, Peinf101Scf02347g01004, Peinf101Scf02352g00021, Peinf101Scf02360g01032, Peinf101Scf02360g01051, Peinf101Scf02360g01066, Peinf101Scf02361g00020, Peinf101Scf02361g00021, Peinf101Scf02365g00007, Peinf101Scf02365g00021,
Peinf101Scf02365g00030, Peinf101Scf02367g00008, Peinf101Scf02382g04021, Peinf101Scf02382g04033, Peinf101Scf02382g06031, Peinf101Scf02382g07045, Peinf101Scf02382g09091, Peinf101Scf02389g00012, Peinf101Scf02393g02016, Peinf101Scf02395g00025, Peinf101Scf02413g00001, Peinf101Scf02418g00004, Peinf101Scf02440g00003, Peinf101Scf02441g00022, Peinf101Scf02480g01010, Peinf101Scf02481g00044, Peinf101Scf02484g00002, Peinf101Scf02485g01009, Peinf101Scf02502g02033, Peinf101Scf02502g04050, Peinf101Scf02512g00018, Peinf101Scf02523g01013, Peinf101Scf02545g00002, Peinf101Scf02550g00011, Peinf101Scf02563g00004,
Peinf101Scf02563g00011, Peinf101Scf02571g02006, Peinf101Scf02573g02023, Peinf101Scf02578g00010, Peinf101Scf02591g00045, Peinf101Scf02593g01041, Peinf101Scf02633g02004, Peinf101Scf02633g02011, Peinf101Scf02635g02017, Peinf101Scf02635g02021, Peinf101Scf02647g01018, Peinf101Scf02651g00002, Peinf101Scf02664g00025, Peinf101Scf02666g00001, Peinf101Scf02668g00017, Peinf101Scf02677g00010, Peinf101Scf02681g00009, Peinf101Scf02682g00032, Peinf101Scf02685g00008, Peinf101Scf02685g00020, Peinf101Scf02689g00005, Peinf101Scf02695g00021, Peinf101Scf02695g00022, Peinf101Scf02695g02052, Peinf101Scf02701g00008,
Peinf101Scf02707g00012, Peinf101Scf02710g00007, Peinf101Scf02710g01047, Peinf101Scf02710g01054, Peinf101Scf02710g01055, Peinf101Scf02713g00030, Peinf101Scf02714g00020, Peinf101Scf02715g00001, Peinf101Scf02727g00007, Peinf101Scf02728g00039, Peinf101Scf02728g00043, Peinf101Scf02737g00020, Peinf101Scf02740g00003, Peinf101Scf02750g00004, Peinf101Scf02757g01008, Peinf101Scf02757g01032, Peinf101Scf02757g01042, Peinf101Scf02759g01003, Peinf101Scf02764g00026, Peinf101Scf02809g01003, Peinf101Scf02809g01017, Peinf101Scf02819g00017, Peinf101Scf02859g00007, Peinf101Scf02872g01011, Peinf101Scf02876g00055,
Peinf101Scf02876g00076, Peinf101Scf02877g00034, Peinf101Scf02877g01010, Peinf101Scf02889g00024, Peinf101Scf02898g01015, Peinf101Scf02902g00010, Peinf101Scf02920g02048, Peinf101Scf02974g01016, Peinf101Scf02974g03022, Peinf101Scf02979g00028, Peinf101Scf02979g00032, Peinf101Scf02989g00010, Peinf101Scf03005g01028, Peinf101Scf03005g04005, Peinf101Scf03005g05009, Peinf101Scf03005g07041, Peinf101Scf03018g00022, Peinf101Scf03029g02019, Peinf101Scf03038g00019, Peinf101Scf03038g00054, Peinf101Scf03038g00061, Peinf101Scf03039g03004, Peinf101Scf03039g06033, Peinf101Scf03039t06003, Peinf101Scf03051g01002,
Peinf101Scf03052g00002, Peinf101Scf03074g00055, Peinf101Scf03074g00068, Peinf101Scf03097g00032, Peinf101Scf03112g00007, Peinf101Scf03119g00018, Peinf101Scf03120g00016, Peinf101Scf03123g00010, Peinf101Scf03137g00033, Peinf101Scf03171g01031, Peinf101Scf03171g04003, Peinf101Scf03171g04044, Peinf101Scf03175g00002, Peinf101Scf03213g00016, Peinf101Scf03214g00001, Peinf101Scf03230g00020, Peinf101Scf03230g00026, Peinf101Scf03242g00010, Peinf101Scf03245g00016, Peinf101Scf03264g00005, Peinf101Scf03265g00018, Peinf101Scf03275g01030, Peinf101Scf03278g00015, Peinf101Scf03284g00003, Peinf101Scf03315g00012,
Peinf101Scf03331g00002, Peinf101Scf03382g00047, Peinf101Scf03410g00012, Peinf101Scf03432g00019, Peinf101Scf03432g00021, Peinf101Scf03456g00010, Peinf101Scf03456g00011, Peinf101Scf03477g00015, Peinf101Scf03482g00017, Peinf101Scf03511g01033, Peinf101Scf03511g01035, Peinf101Scf03522g00011, Peinf101Scf03530g00008, Peinf101Scf03555g01012, Peinf101Scf03556g00040, Peinf101Scf03558g00014, Peinf101Scf03573g00017, Peinf101Scf03592g00017, Peinf101Scf03604g00023, Peinf101Scf03634g00006, Peinf101Scf03638g00004, Peinf101Scf03643g00026, Peinf101Scf03671g00012, Peinf101Scf03679g02022, Peinf101Scf03701g00022,
Peinf101Scf03731g00034, Peinf101Scf03760g00019, Peinf101Scf03773g00008, Peinf101Scf03781g00007, Peinf101Scf03815g00050, Peinf101Scf03850g00019, Peinf101Scf03867g00011, Peinf101Scf03891g00004, Peinf101Scf03921g00002, Peinf101Scf04011g00021, Peinf101Scf04017g00035, Peinf101Scf04017g00037, Peinf101Scf04017g01081, Peinf101Scf04055t00001, Peinf101Scf04072g01009, Peinf101Scf04088g00009, Peinf101Scf04103g00009, Peinf101Scf04103g00060, Peinf101Scf04103g00072, Peinf101Scf04155g00011, Peinf101Scf04155g01015, Peinf101Scf04195g00001, Peinf101Scf04218g01019, Peinf101Scf04218g01028, Peinf101Scf04235g00031,
Peinf101Scf04304g00002, Peinf101Scf04304g00003, Peinf101Scf04313g00007, Peinf101Scf04358g00012, Peinf101Scf04380g00018, Peinf101Scf04380g00031, Peinf101Scf04394g00017, Peinf101Scf04403g02010, Peinf101Scf04403g03068, Peinf101Scf04403g03073, Peinf101Scf04439g00001, Peinf101Scf04491g00003, Peinf101Scf04497g00007, Peinf101Scf04519g02050, Peinf101Scf04523g00015, Peinf101Scf04527g00015, Peinf101Scf04564g00007, Peinf101Scf04571g00008, Peinf101Scf04686g00017, Peinf101Scf04686g00020, Peinf101Scf04705g00005, Peinf101Scf04736g01017, Peinf101Scf04781g00003, Peinf101Scf04860t00001, Peinf101Scf04863g00012,
Peinf101Scf04863g00017, Peinf101Scf04883g00009, Peinf101Scf04890g00020, Peinf101Scf04926g00023, Peinf101Scf04951g00025, Peinf101Scf04969g00005, Peinf101Scf04980g00002, Peinf101Scf04997g00003, Peinf101Scf05009g00002, Peinf101Scf05020g00048, Peinf101Scf05020g00053, Peinf101Scf05069g00012, Peinf101Scf05095g00030, Peinf101Scf05095g01024, Peinf101Scf05095g01031, Peinf101Scf05095g02047, Peinf101Scf05095g02054, Peinf101Scf05095g02066, Peinf101Scf05095t02005, Peinf101Scf05118g00002, Peinf101Scf05132g00013, Peinf101Scf05147g00008, Peinf101Scf05157g00019, Peinf101Scf05168g00069, Peinf101Scf05168g00072,
Peinf101Scf05184g00005, Peinf101Scf05209g00006, Peinf101Scf05229g00029, Peinf101Scf05251g00057, Peinf101Scf05255g00006, Peinf101Scf05269g00040, Peinf101Scf05338g00002, Peinf101Scf05352g00007, Peinf101Scf05363g00004, Peinf101Scf05363g00044, Peinf101Scf05363g00066, Peinf101Scf05379g00004, Peinf101Scf05379g00008, Peinf101Scf05523g00002, Peinf101Scf05577g00049, Peinf101Scf05577g00053, Peinf101Scf05645g00001, Peinf101Scf05667g00003, Peinf101Scf05738g00045, Peinf101Scf05875g00010, Peinf101Scf05893g00005, Peinf101Scf05953t00002, Peinf101Scf05988g00012, Peinf101Scf06002g00025, Peinf101Scf06002g00027,
Peinf101Scf06086g00030, Peinf101Scf06251g00012, Peinf101Scf06265g00022, Peinf101Scf06306g00013, Peinf101Scf06369g00004, Peinf101Scf06369g00005, Peinf101Scf06396g00016, Peinf101Scf06396g00018, Peinf101Scf06501g00013, Peinf101Scf06527g00005, Peinf101Scf06527g00022, Peinf101Scf06527g00026, Peinf101Scf06552t00001, Peinf101Scf06604g00016, Peinf101Scf06616g00007, Peinf101Scf06809g00014, Peinf101Scf06899g00002, Peinf101Scf07041g00007, Peinf101Scf07097g00010, Peinf101Scf07121g00002, Peinf101Scf07352g00001, Peinf101Scf07352g00013, Peinf101Scf07368g00001, Peinf101Scf07426g00005, Peinf101Scf07448g00016,
Peinf101Scf07589g00011, Peinf101Scf07620g00008, Peinf101Scf07836g00008, Peinf101Scf07858g00009, Peinf101Scf08146g00015, Peinf101Scf08351g00010, Peinf101Scf08693g00027, Peinf101Scf08765g00008, Peinf101Scf08825g00006, Peinf101Scf09010g00010, Peinf101Scf09200g00013, Peinf101Scf09265g00006, Peinf101Scf09434g00002, Peinf101Scf09454g00008, Peinf101Scf09521g00008, Peinf101Scf09562g00010, Peinf101Scf09636g00006, Peinf101Scf09636g00007, Peinf101Scf09643g00008, Peinf101Scf09753g00010, Peinf101Scf10218g00003, Peinf101Scf10985g00009, Peinf101Scf11148g00003, Peinf101Scf11273g00007, Peinf101Scf11322g00024,
Peinf101Scf11339g00003, Peinf101Scf11394g00016, Peinf101Scf11821g00014, Peinf101Scf11821g00015, Peinf101Scf12821g00007, Peinf101Scf13954g00003, Peinf101Scf14344g00001, Peinf101Scf14618g00004, Peinf101Scf15340g00007, Peinf101Scf16085g00006, Peinf101Scf16553g00005, Peinf101Scf17557g00003, Peinf101Scf17577g00004, Peinf101Scf18010g00003, Peinf101Scf18817t00001, Peinf101Scf19383g00001, Peinf101Scf19908g00004, Peinf101Scf20573g00010, Peinf101Scf20603g00001, Peinf101Scf20661g00001
